Gut microbiome atlas model msp_0303: Reactions with no subsystem (part 1 of 3)
Organism: unclassified Clostridiales 5 (metagenomic species pangenome msp_0303)
511 reactions.

reaction | equation | compartment | EC | gene rule | PMID
Raffinose:raffinose alpha-D-galactosyltransferase | 2 Melitose <-> Sucrose + 1F-alpha-D-Galactosylraffinose | cytosol | 2.4.1.166 | - | -
CoA:NAD+ oxidoreductase | NADH + H+ + CoA-disulfide -> NAD + 2 CoA | cytosol | 1.8.1.14 | - | -
Triphosphate phosphohydrolase | Phosphate + PPi -> H2O + Triphosphate | cytosol | 3.6.1.25, 3.6.1.1 | - | -
ATP:polyphosphate phosphotransferase | ADP + H+ + Triphosphate -> ATP + PPi | cytosol | 2.7.4.1 | - | -
adenylate kinase (Inorganic triphosphate) | AMP + H+ + Triphosphate <-> ADP + PPi | cytosol | 2.7.4.3 | - | -
S-Adenosyl-L-homocysteine aminohydrolase | NH3 + S-Inosyl-L-homocysteine -> H2O + S-Adenosyl-homocysteine + H+ | cytosol | 3.5.4.28 | - | -
S-Adenosyl-L-methionine:uroporphyrin-III C-methyltransferase | 2 S-Adenosyl-L-methionine + 2 H+ + Uroporphyrin III <-> 2 S-Adenosyl-homocysteine + Sirohydrochlorin | cytosol | 2.1.1.107 | - | -
precorrin-6Y C5,15-methyltransferase (decarboxylating) | 2 S-Adenosyl-L-methionine + Cobalt-precorrin 6B <-> CO2 + 2 S-Adenosyl-homocysteine + H+ + Cobalt-precorrin 8 | cytosol | 2.1.1.132 | - | -
uroporphyrinogen methyltransferase | 2 S-Adenosyl-L-methionine + UroporphyrinogenIII <-> 2 S-Adenosyl-homocysteine + 4 H+ + Sirohydrochlorin | cytosol | 2.1.1.107 | - | -
sirohydrochlorin ferrochelatase | Fe2+ + Sirohydrochlorin <-> 2 H+ + Siroheme | cytosol | - | - | -
Biomass_Bacteria | 54.613 H2O + 59.98 ATP + 0.001787 NAD + 4.5e-05 NADH + 0.000335 NADPH + 0.000112 NADP + 0.000168 CoA + 0.01128 NH3 + 0.000223 FAD + 0.000223 Pyridoxal phosphate + 0.000223 S-Adenosyl-L-methionine + 0.000279 Acetyl-CoA + 0.2557 L-Glutamate + 0.000223 Heme + 0.003008 Mn2+ + 0.5953 Glycine + 0.003008 Zn2+ + 0.4991 L-Alanine + 0.2091 GTP + 0.3334 L-Lysine + 0.2342 L-Aspartate + 0.000223 GSH + 0.00376 Sulfate + 0.2874 L-Arginine + 0.1298 CTP + 0.2557 L-Glutamine + 0.2097 L-Serine + 0.000223 TPP + 0.003008 Cu2+ + 0.1493 L-Methionine + 0.1401 UTP + 0.004512 Ca2+ + 0.05523 L-Tryptophan + 0.18 L-Phenylalanine + 0.134 L-Tyrosine + 3.1e-05 Malonyl-CoA + 9.8e-05 Succinyl-CoA + 0.08899 L-Cysteine + 0.000223 Tetrahydrofolate + 0.004512 Cl- + 0.4378 L-Leucine + 0.02481 dATP + 0.03327 Putrescine + 0.0921 L-Histidine + 0.000223 5-10-Methylenetetrahydrofolate + 0.2148 L-Proline + 0.2342 L-Asparagine + 0.003008 Co2+ + 0.4119 L-Valine + 0.2465 L-Threonine + 0.000223 10-Formyltetrahydrofolate + 0.000223 Chorismate + 0.000223 Riboflavin + 0.02561 dGTP + 0.007519 Mg + 0.006744 Spermidine + 0.2823 L-Isoleucine + 0.000223 5-Methyltetrahydrofolate + 0.02561 dCTP + 0.02481 TTP + 0.000223 Siroheme + 5.5e-05 Bactoprenyl diphosphate + 0.006767 Fe2+ + 0.006767 fe3 + 0.001345 two linked disacharide tripeptide murein units (uncrosslinked, middle of chain) + 0.000605 two disacharide linked murein units, tripeptide crosslinked tetrapeptide (A2pm->D-ala) (middle of chain) + 0.005381 two linked disacharide tetrapeptide murein units (uncrosslinked, middle of chain) + 0.005448 two disacharide linked murein units, tetrapeptide corsslinked tetrapeptide (A2pm->D-ala) (middle of chain) + 0.000673 three disacharide linked murein units (tetrapeptide crosslinked tetrapeptide (A2pm->D-ala) & tetrapeptide corsslinked tetrapeptide (A2pm->D-ala)) (middle of chain) -> 59.81 ADP + 58.8062 Phosphate + 0.7498 PPi + 59.81 H+ + Biomass | cytosol | - | - | -
2,3-Diaminopropionate ammonia-lyase | H2O + H+ + 2,3-Diaminopropionate -> 2 NH3 + Pyruvate | cytosol | 4.3.1.15 | - | -
Cystathionine L-homocysteine-lyase (deaminating) | H2O + Cystathionine <-> NH3 + Pyruvate + Homocysteine | cytosol | 4.4.1.8 | - | -
pyruvate:[dihydrolipoyllysine-residue | Pyruvate + H+ + Lipoamide -> CO2 + S-Acetyldihydrolipoamide | cytosol | 1.2.4.1 | - | -
2-Acetolactate pyruvate-lyase (carboxylating) | TPP + ALCTT <-> Pyruvate + 2-Hydroxyethyl-ThPP | cytosol | 2.2.1.6 | - | -
rxn05938 | CoA + Pyruvate + Oxidizedferredoxin -> CO2 + Acetyl-CoA + H+ + Reducedferredoxin | cytosol | 1.2.7.1 | - | -
Acetyl-CoA:maltose O-acetyltransferase | Acetyl-CoA + Maltose -> CoA + Acetyl-maltose | cytosol | 2.3.1.79 | - | -
Acetyl-CoA:kanamycin-B N6'-acetyltransferase | Acetyl-CoA + Bekanamycin -> CoA + H+ + N6'-Acetylkanamycin-B | cytosol | 2.3.1.82 | - | -
Acyl-CoA:acetate CoA-transferase | Acetate + Acyl-CoA <-> Acetyl-CoA + Alkanate | cytosol | 2.8.3.8 | - | -
Acyl-CoA:beta-D-galactoside 6-acetyltransferase | Acetyl-CoA + beta-D-Galactoside -> CoA + 6-Acetyl-beta-D-galactoside | cytosol | 2.3.1.18 | - | -
D-glucose O-acetyltransferase | Acetyl-CoA + D-Glucose -> CoA + 6-Acetyl-D-glucose | cytosol | 2.3.1.79 | - | -
Acetyl-CoA:hexanoate-CoA transferase | Acetyl-CoA + Hexanoate <-> Acetate + Hexanoyl-CoA | cytosol | 2.8.3.8 | - | -
O-Acetylhomoserine succinate-lyase (adding cysteine) | Selenocysteine + O-Acetylhomoserine <-> Acetate + H+ + Selenocystathionine | cytosol | 2.5.1.48 | - | -
Selenocystathionine Lysteine-lyase (deaminating) | H2O + Selenocystathionine <-> NH3 + 2-Oxobutyrate + Selenocysteine | cytosol | 4.4.1.1 | - | -
(S)-2-Aceto-2-hydroxybutanoate pyruvate-lyase (carboxylating) | 2-Oxobutyrate + 2-Hydroxyethyl-ThPP -> TPP + 2-Aceto-2-hydroxybutanoate | cytosol | 2.2.1.6 | - | -
D-xylulose-5-phosphate:thiamin diphosphate | TPP + D-Xylulose5-phosphate <-> Glyceraldehyde3-phosphate + 2-(1,2-Dihydroxyethyl)-TPP | cytosol | 2.2.1.1, 2.2.1.3 | - | -
Hypothetical enzyme | H2O + Pyruvate + Glyceraldehyde3-phosphate -> Phosphate + CO2 + 1-Deoxy-D-xylulose | cytosol | - | - | -
thiazole synthesis from xylulose | L-Tyrosine + L-Cysteine + 1-Deoxy-D-xylulose -> H2O + CO2 + NH3 + Pyruvate + 2 H+ + 4-Methyl-5--2-hydroxyethyl-thiazole + 4-Hydroxy-benzylalcohol | cytosol | - | - | -
Phosphoenolpyruvate:protein-L-histidine N-pros-phosphotransferase | Pyruvate + H+ + Protein N-pros-phosphohistidine -> Phosphoenolpyruvate + Protein histidine | cytosol | 2.7.3.9 | - | -
CTP:pyruvate O2-phosphotransferase | Phosphoenolpyruvate + CDP -> Pyruvate + CTP | cytosol | 2.7.1.40 | - | -
PDH2 | CoA + Pyruvate + FMN + H+ -> CO2 + Acetyl-CoA + FMNH2 | cytosol | 1.2.7.1 | - | -
Spermidine acetyltransferase (N8) | Acetyl-CoA + Spermidine -> CoA + H+ + N8-Acetylspermidine | cytosol | 2.3.1.57 | - | -
Spermidine acetyltransferase (spermine) | 2 Acetyl-CoA + Spermine -> 2 CoA + 2 H+ + N1,N12-Diacetylspermine | cytosol | 2.3.1.57 | - | -
alpha-ketoglutarate:CoA ligase | Acetyl-CoA + 2-Oxoglutarate -> CoA + H+ + trans-homoaconitate | cytosol | 4.1.3.- | - | -
Acetyl-CoA:histone acetyltransferase | Acetyl-CoA + Histone-L-lysine -> CoA + Acetylhistone | cytosol | 2.3.1.48 | - | -
acetyl-CoA:phosphinothricin N-acetyltransferase | Acetyl-CoA + Phosphinothricin <-> CoA + N-Acetylphinothricin | cytosol | 2.3.1.183 | - | -
TMDSf | 5-10-Methylenetetrahydrofolate + dUMP + FMNH2 <-> FMN + Tetrahydrofolate + dTMP | cytosol | 2.1.1.45 | - | -
5,6,7,8-Tetrahydrofolate:NAD+ oxidoreductase | NAD + Tetrahydrofolate -> NADH + 3 H+ + Folate | cytosol | 1.5.1.3 | - | -
5,6,7,8-Tetrahydrofolate:NADP+ oxidoreductase | NADP + Tetrahydrofolate -> NADPH + 3 H+ + Folate | cytosol | 1.5.1.3 | - | -
rxn90004 | Pyruvate + dCTP <-> Phosphoenolpyruvate + dCDP | cytosol | 2.7.1.40 | - | -
UTP:pyruvate O2-phosphotransferase | UDP + Phosphoenolpyruvate -> Pyruvate + UTP | cytosol | 2.7.1.40 | - | -
rxn90005 | Pyruvate + TTP <-> Phosphoenolpyruvate + dTDP | cytosol | 2.7.1.40 | - | -
ITP:pyruvate O2-phosphotransferase | Phosphoenolpyruvate + IDP -> Pyruvate + ITP | cytosol | 2.7.1.40 | - | -
ITP:D-hexose 6-phosphotransferase | D-Glucose + ITP -> D-glucose-6-phosphate + IDP | cytosol | 2.7.1.1 | - | -
D-Glucose-6-phosphate ketol-isomerase | D-glucose-6-phosphate <-> D-fructose-6-phosphate | cytosol | 5.3.1.9 | - | -
Pyrophosphate:D-fructose-6-phosphate 1-phosphotransferase | PPi + D-fructose-6-phosphate -> Phosphate + H+ + D-fructose-1,6-bisphosphate | cytosol | 2.7.1.90 | - | -
CTP:D-fructose-6-phosphate 1-phosphotransferase | CTP + D-fructose-6-phosphate -> CDP + D-fructose-1,6-bisphosphate | cytosol | 2.7.1.11 | - | -
UTP:D-fructose-6-phosphate 1-phosphotransferase | UTP + D-fructose-6-phosphate -> UDP + D-fructose-1,6-bisphosphate | cytosol | 2.7.1.11 | - | -
ITP:D-fructose-6-phosphate 1-phosphotransferase | ITP + D-fructose-6-phosphate -> IDP + D-fructose-1,6-bisphosphate | cytosol | 2.7.1.11 | - | -
ITP:D-hexose 6-phosphotransferase | ITP + D-Hexose <-> IDP + D-Hexose 6-phosphate | cytosol | 2.7.1.1 | - | -
adentylate kinase (ITP) | AMP + ITP <-> ADP + IDP | cytosol | 2.7.4.3 | - | -
ITP:D-hexose 6-phosphotransferase | ITP + D-Fructose -> D-fructose-6-phosphate + IDP | cytosol | 2.7.1.1 | - | -
ITP:D-hexose 6-phosphotransferase | ITP + D-Mannose -> IDP + D-mannose-6-phosphate | cytosol | 2.7.1.1 | - | -
ITP:Sedoheptulose 7-phosphate 1-phosphotransferase | ITP + Sedoheptulose7-phosphate -> IDP + Sedoheptulose 1,7-bisphosphate | cytosol | 2.7.1.11 | - | -
ITP:D-hexose 6-phosphotransferase | ITP + GLUM -> IDP + D-Glucosamine phosphate | cytosol | 2.7.1.1 | - | -
ITP:D-hexose 6-phosphotransferase | ITP + Sorbitol -> IDP + Sorbitol 6-phosphate | cytosol | 2.7.1.1 | - | -
UTP:Sedoheptulose 7-phosphate 1-phosphotransferase | UTP + Sedoheptulose7-phosphate -> UDP + Sedoheptulose 1,7-bisphosphate | cytosol | 2.7.1.11 | - | -
UDP-N-acetylglucosamine diphosphorylase | UTP + N-Acetyl-D-glucosamine1-phosphate <-> PPi + UDP-N-acetyl-D-galactosamine | cytosol | 2.7.7.23 | - | -
UDP-N-acetyl-D-galactosamine pyrophosphohydrolase (periplasm) | H2O + UDP-N-acetyl-D-galactosamine -> UMP + N-Acetyl-D-galactosamine 1-phosphate | cytosol | 3.6.1.45 | - | -
UDPMurAc(oyl-L-Ala-D-gamma-Glu-L-Lys-D-Ala-D-Ala):undecaprenyl- | Undecaprenylphosphate + UDP-N-acetylmuramoyl-L-alanyl-D-glutamyl-L-lysyl-D-alanyl-D-alanine <-> UMP + N-acetylmuramoyl-L-alanyl-D-glutamyl-L-lysyl-D-alanyl-D-alanine-diphosphoundecaprenol | cytosol | 2.7.8.13 | - | -
UDP-N-acetylglucosamine-N-acetylmuramyl-(pentapeptide)pyrophosphoryl-undecaprenol N-acetylglucosamine transferase | UDP-N-acetylglucosamine + N-acetylmuramoyl-L-alanyl-D-glutamyl-L-lysyl-D-alanyl-D-alanine-diphosphoundecaprenol <-> UDP + Undecaprenyl-diphospho-N-acetylmuramoyl-(N-acetylglucosamine)-L-alanyl-D-glutamyl-L-lysyl-D-alanyl-D-alanine | cytosol | 2.4.1.227 | - | -
Undecaprenyl-diphospho-N-acetylmuramoyl-(N-acetylglucosamine)- | ATP + NH3 + Undecaprenyl-diphospho-N-acetylmuramoyl-(N-acetylglucosamine)-L-alanyl-D-glutamyl-L-lysyl-D-alanyl-D-alanine -> ADP + Phosphate + H+ + Undecaprenyl-diphospho-N-acetylmuramoyl-(N-acetylglucosamine)-L-alanyl-D-glutaminyl-L-lysyl-D-alanyl-D-alanine | cytosol | 6.3.1.2 | - | -
L-Alanyl-tRNA:UDP-N-acetylmuramoyl-L-alanyl-D-glutamyl-L-lysyl-D- | Undecaprenyl-diphospho-N-acetylmuramoyl-(N-acetylglucosamine)-L-alanyl-D-glutaminyl-L-lysyl-D-alanyl-D-alanine + 5 Glycyl-tRNA(Gly) -> 5 H+ + Undecaprenyl-diphospho-N-acetylmuramoyl-(N-acetylglucosamine)-L- alanyl-D-glutaminyl-L-lysyl-(glycyl)5-D-alanyl-D-alanine + 5 tRNA(Gly) | cytosol | 2.3.2.10 | - | -
L-Alanyl-tRNA:UDP-N-acetylmuramoyl-L-alanyl-D-glutamyl-L-lysyl-D- | 4 H+ + Undecaprenyl-diphospho-N-acetylmuramoyl-(N-acetylglucosamine)-L- alanyl-D-isoglutaminyl-L-lysyl-(glycyl)5-D-alanyl-D-alanine + 5 tRNA(Gly) -> Undecaprenyl-diphospho-N-acetylmuramoyl-(N-acetylglucosamine)-L-alanyl-D-isoglutaminyl-L-lysyl-D-alanyl-D-alanine + 5 Glycyl-tRNA(Gly) | cytosol | 2.3.2.10 | - | -
L-Alanyl-tRNA:UDP-N-acetylmuramoyl-L-alanyl-D-glutamyl-L-lysyl-D- | Undecaprenyl-diphospho-N-acetylmuramoyl-(N-acetylglucosamine)-L-alanyl-D-glutaminyl-meso-2,6-diaminopimeloyl-D-alanyl-D-alanine + 5 Glycyl-tRNA(Gly) -> 5 H+ + Undecaprenyl-diphospho-N-acetylmuramoyl-(N-acetylglucosamine)-L- alanyl-D-glutaminyl-meso-2,6-diaminopimeloyl-(glycyl)5-D-alanyl-D- alanine + 5 tRNA(Gly) | cytosol | 2.3.2.10 | - | -
N-acetyl-D-galactosamine 1-phosphatase (periplasm) | H2O + N-Acetyl-D-galactosamine 1-phosphate -> Phosphate + H+ + N-Acetyl-D-chondrosamine | cytosol | 3.1.3.10 | - | -
CTP:Sedoheptulose 7-phosphate 1-phosphotransferase | CTP + Sedoheptulose7-phosphate -> CDP + Sedoheptulose 1,7-bisphosphate | cytosol | 2.7.1.11 | - | -
CDP-diacylglycerol synthetase (n-C12:0) | CTP + 1,2-didodecanoyl-sn-glycerol 3-phosphate <-> PPi + CDP-1,2-didodecanoylglycerol | cytosol | 2.7.7.41 | - | -
Phosphatidylglycerol synthase (n-C12:0) | Glycerol-3-phosphate + CDP-1,2-didodecanoylglycerol <-> CMP + Phosphatidylglycerophosphate didodecanoyl | cytosol | 2.7.8.5 | - | -
phosphatidylglycerol phosphate phosphatase (n-C14:0) | H2O + Phosphatidylglycerophosphate didodecanoyl -> Phosphate + H+ + Phosphatidylglycerol didodecanoyl | cytosol | 3.1.3.27 | - | -
Phosphatidylserine syntase (n-C12:0) | L-Serine + CDP-1,2-didodecanoylglycerol -> CMP + H+ + phosphatidylserine didodecanoyl | cytosol | 2.7.8.8 | - | -
CDP-diacylglycerol synthetase (n-C14:0) | CTP + 1,2-ditetradecanoyl-sn-glycerol 3-phosphate <-> PPi + CDP-1,2-ditetradecanoylglycerol | cytosol | 2.7.7.41 | - | -
Phosphatidylglycerol synthase (n-C14:0) | Glycerol-3-phosphate + CDP-1,2-ditetradecanoylglycerol <-> CMP + Phosphatidylglycerophosphate ditetradecanoyl | cytosol | 2.7.8.5 | - | -
phosphatidylglycerol phosphate phosphatase (n-C14:0) | H2O + Phosphatidylglycerophosphate ditetradecanoyl -> Phosphate + H+ + Phosphatidylglycerol ditetradecanoyl | cytosol | 3.1.3.27 | - | -
Phosphatidylserine syntase (n-C14:0) | L-Serine + CDP-1,2-ditetradecanoylglycerol -> CMP + H+ + phosphatidylserine ditetradecanoyl | cytosol | 2.7.8.8 | - | -
CDP-diacylglycerol synthetase (n-C14:1) | CTP + 1,2-ditetradec-7-enoyl-sn-glycerol 3-phosphate <-> PPi + CDP-1,2-ditetradec-7-enoylglycerol | cytosol | 2.7.7.41 | - | -
Phosphatidylglycerol synthase (n-C14:1) | Glycerol-3-phosphate + CDP-1,2-ditetradec-7-enoylglycerol <-> CMP + Phosphatidylglycerophosphate ditetradec-7-enoyl | cytosol | 2.7.8.5 | - | -
phosphatidylglycerol phosphate phosphatase (n-C14:1) | H2O + Phosphatidylglycerophosphate ditetradec-7-enoyl -> Phosphate + H+ + Phosphatidylglycerol ditetradec-7-enoyl | cytosol | 3.1.3.27 | - | -
Phosphatidylserine syntase (n-C14:1) | L-Serine + CDP-1,2-ditetradec-7-enoylglycerol -> CMP + H+ + phosphatidylserine ditetradec-7-enoyl | cytosol | 2.7.8.8 | - | -
CDP-diacylglycerol synthetase (n-C16:0) | CTP + 1,2-dihexadecanoyl-sn-glycerol 3-phosphate <-> PPi + CDP-1,2-dihexadecanoylglycerol | cytosol | 2.7.7.41 | - | -
Phosphatidylglycerol synthase (n-C16:0) | Glycerol-3-phosphate + CDP-1,2-dihexadecanoylglycerol -> CMP + Phosphatidylglycerophosphate dihexadecanoyl | cytosol | 2.7.8.5 | - | -
phosphatidylglycerol phosphate phosphatase (n-C16:0) | H2O + Phosphatidylglycerophosphate dihexadecanoyl -> Phosphate + H+ + Phosphatidylglycerol dihexadecanoyl | cytosol | 3.1.3.27 | - | -
Phosphatidylserine syntase (n-C16:0) | L-Serine + CDP-1,2-dihexadecanoylglycerol -> CMP + H+ + phosphatidylserine dihexadecanoyl | cytosol | 2.7.8.8 | - | -
CDP-diacylglycerol synthetase (n-C16:1) | CTP + 1,2-dihexadec-9-enoyl-sn-glycerol 3-phosphate <-> PPi + CDP-1,2-dihexadec-9-enoylglycerol | cytosol | 2.7.7.41 | - | -
Phosphatidylglycerol synthase (n-C16:1) | Glycerol-3-phosphate + CDP-1,2-dihexadec-9-enoylglycerol <-> CMP + Phosphatidylglycerophosphate dihexadec-9-enoyl | cytosol | 2.7.8.5 | - | -
phosphatidylglycerol phosphate phosphatase (n-C16:1) | H2O + Phosphatidylglycerophosphate dihexadec-9-enoyl -> Phosphate + H+ + Phosphatidylglycerol dihexadec-9-enoyl | cytosol | 3.1.3.27 | - | -
Phosphatidylserine syntase (n-C16:1) | L-Serine + CDP-1,2-dihexadec-9-enoylglycerol -> CMP + H+ + phosphatidylserine dihexadec-9-enoyl | cytosol | 2.7.8.8 | - | -
CDP-diacylglycerol synthetase (n-C18:0) | CTP + 1,2-dioctadecanoyl-sn-glycerol 3-phosphate <-> PPi + CDP-1,2-dioctadecanoylglycerol | cytosol | 2.7.7.41 | - | -
Phosphatidylglycerol synthase (n-C18:0) | Glycerol-3-phosphate + CDP-1,2-dioctadecanoylglycerol <-> CMP + Phosphatidylglycerophosphate dioctadecanoyl | cytosol | 2.7.8.5 | - | -
phosphatidylglycerol phosphate phosphatase (n-C18:0) | H2O + Phosphatidylglycerophosphate dioctadecanoyl -> Phosphate + H+ + Phosphatidylglycerol dioctadecanoyl | cytosol | 3.1.3.27 | - | -
Phosphatidylserine syntase (n-C18:0) | L-Serine + CDP-1,2-dioctadecanoylglycerol -> CMP + H+ + phosphatidylserine dioctadecanoyl | cytosol | 2.7.8.8 | - | -
CDP-diacylglycerol synthetase (n-C18:1) | CTP + 1,2-dioctadec-11-enoyl-sn-glycerol 3-phosphate <-> PPi + CDP-1,2-dioctadec-11-enoylglycerol | cytosol | 2.7.7.41 | - | -
Phosphatidylglycerol synthase (n-C18:1) | Glycerol-3-phosphate + CDP-1,2-dioctadec-11-enoylglycerol <-> CMP + Phosphatidylglycerophosphate dioctadec-11-enoyl | cytosol | 2.7.8.5 | - | -
phosphatidylglycerol phosphate phosphatase (n-C18:1) | H2O + Phosphatidylglycerophosphate dioctadec-11-enoyl -> Phosphate + H+ + Phosphatidylglycerol dioctadec-11-enoyl | cytosol | 3.1.3.27 | - | -
Phosphatidylserine syntase (n-C18:1) | L-Serine + CDP-1,2-dioctadec-11-enoylglycerol -> CMP + H+ + phosphatidylserine dioctadec-11-enoyl | cytosol | 2.7.8.8 | - | -
ribonucleoside-triphosphate reductase (CTP) (flavodoxin) | CTP + flavodoxin (reduced) <-> H2O + dCTP + flavodoxin (oxidized) | cytosol | - | - | -
flavodoxin reductase (NADPH) | NADPH + H+ + flavodoxin (oxidized) <-> NADP + flavodoxin (reduced) | cytosol | 1.18.1.2 | - | -
ribonucleoside-triphosphate reductase (ATP) (flavodoxin) | ATP + flavodoxin (reduced) <-> H2O + dATP + flavodoxin (oxidized) | cytosol | - | - | -
rxn90003 | H+ + dATP + 3-Phosphoglycerate <-> dADP + 1,3-Bisphospho-D-glycerate | cytosol | 2.7.2.3 | - | -
rxn90002 | H+ + 3-Phosphoglycerate + dGTP <-> 1,3-Bisphospho-D-glycerate + dGDP | cytosol | 2.7.2.3 | - | -
mevalonate kinase (ctp) | CTP + Mevalonic acid -> CDP + 5-phosphomevalonate | cytosol | 2.7.1.36 | - | -
phosphopantothenate-cysteine ligase | CTP + L-Cysteine + 4-phosphopantothenate -> Phosphate + H+ + CDP + (R)-4'-Phosphopantothenoyl-L-cysteine | cytosol | 6.3.2.5 | - | -
isoheptadecanoyl-phosphatidate cytidylyltransferase | CTP + 1,2-diisoheptadecanoyl-sn-glycerol 3-phosphate <-> PPi + CDP-1,2-diisoheptadecanoylglycerol | cytosol | 2.7.7.41 | - | -
isoheptadecanoyl-CDPdiacylglycerol-serine O-phosphatidyltransferase | L-Serine + CDP-1,2-diisoheptadecanoylglycerol -> CMP + H+ + Diisoheptadecanoylphosphatidylserine | cytosol | 2.7.8.8 | - | -
isoheptadecanoyl-CDPdiacylglycerol:sn-glycerol-3-phosphate 3-phosphatidyltransferase | Glycerol-3-phosphate + CDP-1,2-diisoheptadecanoylglycerol -> CMP + Diisoheptadecanoylphosphatidylglycerophosphate | cytosol | 2.7.8.5 | - | -
isoheptadecanoyl-Phosphatidylglycerophosphate phosphohydrolase | H2O + Diisoheptadecanoylphosphatidylglycerophosphate -> Phosphate + H+ + Diisoheptadecanoylphosphatidylglycerol | cytosol | 3.1.3.27 | - | -
anteisoheptadecanoyl-phosphatidate cytidylyltransferase | CTP + 1,2-dianteisoheptadecanoyl-sn-glycerol 3-phosphate <-> PPi + CDP-1,2-dianteisoheptadecanoylglycerol | cytosol | 2.7.7.41 | - | -
anteisoheptadecanoyl-CDPdiacylglycerol-serine O-phosphatidyltransferase | L-Serine + CDP-1,2-dianteisoheptadecanoylglycerol -> CMP + H+ + Dianteisoheptadecanoylphosphatidylserine | cytosol | 2.7.8.8 | - | -
anteisoheptadecanoyl-CDPdiacylglycerol:sn-glycerol-3-phosphate 3-phosphatidyltransferase | Glycerol-3-phosphate + CDP-1,2-dianteisoheptadecanoylglycerol -> CMP + Dianteisoheptadecanoylphosphatidylglycerophosphate | cytosol | 2.7.8.5 | - | -
anteisoheptadecanoyl-Phosphatidylglycerophosphate phosphohydrolase | H2O + Dianteisoheptadecanoylphosphatidylglycerophosphate -> Phosphate + H+ + Dianteisoheptadecanoylphosphatidylglycerol | cytosol | 3.1.3.27 | - | -
isotetradecanoyl-phosphatidate cytidylyltransferase | CTP + 1,2-diisotetradecanoyl-sn-glycerol 3-phosphate <-> PPi + CDP-1,2-diisotetradecanoylglycerol | cytosol | 2.7.7.41 | - | -
isotetradecanoyl-CDPdiacylglycerol-serine O-phosphatidyltransferase | L-Serine + CDP-1,2-diisotetradecanoylglycerol -> CMP + H+ + Diisotetradecanoylphosphatidylserine | cytosol | 2.7.8.8 | - | -
isotetradecanoyl-CDPdiacylglycerol:sn-glycerol-3-phosphate 3-phosphatidyltransferase | Glycerol-3-phosphate + CDP-1,2-diisotetradecanoylglycerol -> CMP + Diisotetradecanoylphosphatidylglycerophosphate | cytosol | 2.7.8.5 | - | -
isotetradecanoyl-Phosphatidylglycerophosphate phosphohydrolase | H2O + Diisotetradecanoylphosphatidylglycerophosphate -> Phosphate + H+ + Diisotetradecanoylphosphatidylglycerol | cytosol | 3.1.3.27 | - | -
isopentadecanoyl-phosphatidate cytidylyltransferase | CTP + 1,2-diisopentadecanoyl-sn-glycerol 3-phosphate <-> PPi + CDP-1,2-diisopentadecanoylglycerol | cytosol | 2.7.7.41 | - | -
isopentadecanoyl-CDPdiacylglycerol-serine O-phosphatidyltransferase | L-Serine + CDP-1,2-diisopentadecanoylglycerol -> CMP + H+ + Diisopentadecanoylphosphatidylserine | cytosol | 2.7.8.8 | - | -
isopentadecanoyl-CDPdiacylglycerol:sn-glycerol-3-phosphate 3-phosphatidyltransferase | Glycerol-3-phosphate + CDP-1,2-diisopentadecanoylglycerol -> CMP + Diisopentadecanoylphosphatidylglycerophosphate | cytosol | 2.7.8.5 | - | -
isopentadecanoyl-Phosphatidylglycerophosphate phosphohydrolase | H2O + Diisopentadecanoylphosphatidylglycerophosphate -> Phosphate + H+ + Diisopentadecanoylphosphatidylglycerol | cytosol | 3.1.3.27 | - | -
anteisopentadecanoyl-phosphatidate cytidylyltransferase | CTP + 1,2-dianteisopentadecanoyl-sn-glycerol 3-phosphate <-> PPi + CDP-1,2-dianteisopentadecanoylglycerol | cytosol | 2.7.7.41 | - | -
anteisopentadecanoyl-CDPdiacylglycerol-serine O-phosphatidyltransferase | L-Serine + CDP-1,2-dianteisopentadecanoylglycerol -> CMP + H+ + Dianteisopentadecanoylphosphatidylserine | cytosol | 2.7.8.8 | - | -
anteisopentadecanoyl-CDPdiacylglycerol:sn-glycerol-3-phosphate 3-phosphatidyltransferase | Glycerol-3-phosphate + CDP-1,2-dianteisopentadecanoylglycerol -> CMP + Dianteisopentadecanoylphosphatidylglycerophosphate | cytosol | 2.7.8.5 | - | -
anteisopentadecanoyl-Phosphatidylglycerophosphate phosphohydrolase | H2O + Dianteisopentadecanoylphosphatidylglycerophosphate -> Phosphate + H+ + Dianteisopentadecanoylphosphatidylglycerol | cytosol | 3.1.3.27 | - | -
isohexadecanoyl-phosphatidate cytidylyltransferase | CTP + 1,2-diisohexadecanoyl-sn-glycerol 3-phosphate <-> PPi + CDP-1,2-diisohexadecanoylglycerol | cytosol | 2.7.7.41 | - | -
isohexadecanoyl-CDPdiacylglycerol-serine O-phosphatidyltransferase | L-Serine + CDP-1,2-diisohexadecanoylglycerol -> CMP + H+ + Diisohexadecanoylphosphatidylserine | cytosol | 2.7.8.8 | - | -
isohexadecanoyl-CDPdiacylglycerol:sn-glycerol-3-phosphate 3-phosphatidyltransferase | Glycerol-3-phosphate + CDP-1,2-diisohexadecanoylglycerol -> CMP + Diisohexadecanoylphosphatidylglycerophosphate | cytosol | 2.7.8.5 | - | -
isohexadecanoyl-Phosphatidylglycerophosphate phosphohydrolase | H2O + Diisohexadecanoylphosphatidylglycerophosphate -> Phosphate + H+ + Diisohexadecanoylphosphatidylglycerol | cytosol | 3.1.3.27 | - | -
4-hydroxy-benzyl-alcohol dehydrogenase | NAD + 4-Hydroxy-benzylalcohol <-> NADH + H+ + p-Hydroxybenzaldehyde | cytosol | - | - | -
D-Sedoheptulose-7-phosphate:thiamin diphosphate | TPP + Sedoheptulose7-phosphate <-> ribose-5-phosphate + 2-(1,2-Dihydroxyethyl)-TPP | cytosol | 2.2.1.1 | - | -
2-oxobutanoate:ferredoxin 2-oxidoreductase (CoA-propionylating) | CoA + 2-Oxobutyrate + Oxidizedferredoxin <-> CO2 + H+ + Propionyl-CoA + Reducedferredoxin | cytosol | 1.2.7.1, 1.2.7.2 | - | -
L-Glutamate:ferredoxin oxidoreductase (transaminating) | 2 L-Glutamate + Oxidizedferredoxin <-> 2-Oxoglutarate + L-Glutamine + 2 H+ + Reducedferredoxin | cytosol | 1.4.7.1 | - | -
4-Hydroxy-L-glutamate:2-oxoglutarate aminotransferase | 2-Oxoglutarate + 4-Hydroxy-L-glutamate <-> L-Glutamate + 4-Hydroxy-2-oxoglutarate | cytosol | 2.6.1.23, 2.6.1.1 | - | -
10-Formyltetrahydrofolate:L-glutamate ligase (ADP-forming) | ATP + L-Glutamate + 10-Formyltetrahydrofolate -> ADP + Phosphate + H+ + 10-Formyl-THF-L-glutamate | cytosol | 6.3.2.12, 6.3.2.17 | - | -
10-Formyltetrahydrofolyl L-glutamate:L-glutamate gamma-ligase | ATP + L-Glutamate + 10-Formyl-THF-L-glutamate -> ADP + Phosphate + H+ + 10-Formyl-THF-polyglutamate | cytosol | 6.3.2.17 | - | -
(5-Glutamyl)-peptide:amino-acid 5-glutamyltransferase | L-Glutamate + H+ + L-3-Cyanoalanine -> H2O + CO2 + gamma-Glutamyl-3-aminopropiononitrile | cytosol | 2.3.2.2 | - | -
(5-Glutamyl)-peptide:amino-acid 5-glutamyltransferase | H2O + R-S-Glutathione <-> L-Glutamate + R-S-Alanylglycine | cytosol | 2.3.2.2 | - | -
2-oxoglutarate synthase (rev) | CO2 + H+ + Succinyl-CoA + Reducedferredoxin <-> CoA + 2-Oxoglutarate + Oxidizedferredoxin | cytosol | 1.2.7.3 | - | -
rxn11732 | NADH + 2-Oxoglutarate + H+ -> NAD + 2-Hydroxyglutarate | cytosol | 1.1.1.95 | - | -
Reduced ferredoxin:H+ oxidoreductase | 2 Oxidizedferredoxin + H2 -> 2 H+ + 2 Reducedferredoxin | cytosol | 1.12.7.2 | - | -
3-(indol-3-yl)pyruvate:ferredoxin oxidoreductase | CO2 + H+ + S-2-(Indol-3-yl)acetyl-CoA + Reducedferredoxin -> CoA + Indolepyruvate + Oxidizedferredoxin | cytosol | 1.2.7.8 | - | -
Acetamide amidohydrolase | H2O + Acetamide -> NH3 + Acetate | cytosol | 3.5.1.4 | - | -
trans-1,2-dihydrobenzene-1,2-diol:NADP+ oxidoreductase | NADP + trans-1,2-Dihydrobenzene-1,2-diol -> NADPH + H+ + Catechol | cytosol | 1.3.1.20 | - | -
6-Phospho-beta-D-glucosyl-(1,4)-D-gluxose glucohydrolase | H2O + cellobiose 6-phoshate -> D-Glucose + D-glucose-6-phosphate | cytosol | 3.2.1.86 | - | -
xylose isomerase | D-Glucose <-> D-Fructose | cytosol | 5.3.1.5 | - | -
ATP:D-fructose 6-phosphotransferase | ATP + D-Fructose -> ADP + D-fructose-6-phosphate | cytosol | 2.7.1.1, 2.7.1.4 | - | -
Amylomaltase (maltohexaose) | Maltose + Maltohexaose <-> D-Glucose + Maltoheptaose | cytosol | 2.4.1.25 | - | -
Glucokinase | ATP + D-Glucose -> ADP + beta-D-Glucose 6-phosphate | cytosol | 2.7.1.2 | - | -
beta-glucosidase (methyl-alpha-D-glucoside) | H2O + alpha-Methyl-D-glucoside <-> D-Glucose + Methanol | cytosol | 3.2.1.21 | - | -
beta-glucosidase | H2O + beta-Methylglucoside <-> D-Glucose + Methanol | cytosol | 3.2.1.21 | - | -
Protein-L-glutamate-O4-methyl-ester acylhydrolase | H2O + Protein glutamate methyl ester <-> H+ + Methanol + Protein glutamate | cytosol | 3.1.1.61 | - | -
S-Adenosyl-L-methionine:protein-L-glutamate O-methyltransferase | S-Adenosyl-L-methionine + Protein glutamate -> S-Adenosyl-homocysteine + Protein glutamate methyl ester | cytosol | 2.1.1.80 | - | -
Glycerophosphodiester glycerophosphohydrolase | H2O + Glycerophosphodiester -> Alcohol + Glycerol-3-phosphate | cytosol | 3.1.4.46 | - | -
thiol-containing-reductant:hydroperoxide oxidoreductase | H2O + Alcohol + R-S-S-R -> 2 RSH + ROOH | cytosol | 1.11.1.15 | - | -
thiol-containing-reductant:hydroperoxide oxidoreductase | 2 RSH + ROOH <-> H2O + ROH + R-S-S-R | cytosol | 1.11.1.15 | - | -
G3POA_BS | Glycerol-3-phosphate + 0.1 Palmitoyl-CoA + 0.03 strcoa + 0.03 Myristoyl-CoA + 0.07 fa11coa + 0.17 fa12coa + 0.01 fa1coa + 0.2 fa3coa + 0.34 fa4coa + 0.05 fa6coa <-> CoA + 0.01 1ag3p_BS | cytosol | 2.3.1.15 | - | -
glycerol-3-phosphate O-acyltransferase | Glycerol-3-phosphate + 0.1 Palmitoyl-CoA + 0.03 strcoa + 0.03 Myristoyl-CoA + 0.07 Iso-C17:0 CoA + 0.17 Anteiso-C17:0 CoA + 0.01 Iso-C14:0 CoA + 0.2 Iso-C15:0 CoA + 0.34 Anteiso-C15:0 CoA + 0.05 Iso-C16:0 CoA <-> CoA + 0.01 1ag3p_BS | cytosol | 2.3.1.15 | - | -
glycerol-3-phosphate acyltransferase (C12:0) | Glycerol-3-phosphate + Dodecanoyl-ACP -> ACP + 1-dodecanoyl-sn-glycerol 3-phosphate | cytosol | 2.3.1.15 | - | -
tetradecanoyl-ACP:[acyl-carrier-protein] transferase | CoA + Myristoyl-ACP <-> Myristoyl-CoA + ACP | cytosol | 2.3.1.1 | - | -
myristoyl-glycerol-3-phosphate O-acyltransferase | Glycerol-3-phosphate + Myristoyl-CoA -> CoA + 1-tetradecanoyl-sn-glycerol 3-phosphate | cytosol | 2.3.1.15 | - | -
1-tetradecanoyl-sn-glycerol 3-phosphate O-acyltransferase (n-C14:0) | Myristoyl-ACP + 1-tetradecanoyl-sn-glycerol 3-phosphate -> ACP + 1,2-ditetradecanoyl-sn-glycerol 3-phosphate | cytosol | 2.3.1.51 | - | -
1-tetradec-7-enoyl-sn-glycerol 3-phosphate O-acyltransferase (n-C14:1) | Tetradecenoyl-ACP + 1-tetradec-7-enoyl-sn-glycerol 3-phosphate <-> ACP + 1,2-ditetradec-7-enoyl-sn-glycerol 3-phosphate | cytosol | 2.3.1.51 | - | -
1-octadec-7-enoyl-sn-glycerol 3-phosphate O-acyltransferase (n-C18:1) | Octadecenoyl-ACP + 1-octadec-11-enoyl-sn-glycerol 3-phosphate <-> ACP + 1,2-dioctadec-11-enoyl-sn-glycerol 3-phosphate | cytosol | 2.3.1.51 | - | -